Pathway: C5-Branched dibasic acid metabolism - Eggerthella guodeyinii
KEGG pathway egd00660
Organism: Eggerthella guodeyinii (Prokaryotes > Bacteria > Actinomycetota > Eggerthella)
Derived from the reference map by orthology, which does not show that the pathway is active here.
Class: Metabolism > Carbohydrate metabolism

Isoleucine biosynthesis, pyruvate => 2-oxobutanoate (module M00535, partly present)
(1) Pyruvate => (R)-2-Methylmalate. Reaction R07399. No gene is listed for this step.
(2) (R)-2-Methylmalate <=> 2-Methylmaleate. (R)-2-Methylmalate <=> 2-Methylmaleate + H2O (R03896, EC 4.2.1.35). Catalysed by 3-isopropylmalate/(R)-2-methylmalate dehydratase large subunit: leuC (GS424_003460); 3-isopropylmalate/(R)-2-methylmalate dehydratase small subunit: GS424_003465.
(3) 2-Methylmaleate <=> D-erythro-3-Methylmalate. 2-Methylmaleate + H2O <=> D-erythro-3-Methylmalate (R03898, EC 4.2.1.35). Catalysed by 3-isopropylmalate/(R)-2-methylmalate dehydratase large subunit: leuC; 3-isopropylmalate/(R)-2-methylmalate dehydratase small subunit: GS424_003465.
(4) D-erythro-3-Methylmalate <=> 2-Oxobutanoate. 2-Oxobutanoate + CO2 + NADH + H+ <=> D-erythro-3-Methylmalate + NAD+ (R00994, EC 1.1.1.85). Catalysed by 3-isopropylmalate dehydrogenase: leuB (GS424_003470).

Further reactions
Pyruvate => (S)-2-Acetolactate. (S)-2-Acetolactate + CO2 <=> 2 Pyruvate (R00226, EC 2.2.1.6). Catalysed by acetolactate synthase I/II/III large subunit: ilvB (GS424_010645); acetolactate synthase I/III small subunit: ilvN (GS424_010640).
